Organism: Stutzerimonas stutzeri A1501, genome GCF_000013785.1 (Gammaproteobacteria); 1 of 2 orthologous groups of one pathway present.

- AsnB, Asparagine synthetase B (glutamine-hydrolyzing) (COG0367; EC 6.3.5.4): PST_RS07325 (WP_011912612.1, 590 aa)
  L-aspartate + L-glutamine + ATP + H2O = L-asparagine + L-glutamate + AMP + diphosphate + H(+)
Not found in this genome: AsnA (COG2502)

Pathway or system: Asparagine biosynthesis.
